Alternate Carbon Metabolism in Komagataeibacter xylinus E25
Subsystem of EMBL GEMs Komagataeibacter xylinus E25, a genome-scale metabolic model of Komagataeibacter xylinus E25. It holds 80 reactions and 55 genes.
The model file names no subsystems; reactions are grouped by the subsystem or pathway that their identifiers have in BiGG, VMH, KEGG or MetaCyc, so a group may be only a fragment of its pathway.

reaction | equation | compartment | EC | gene rule | PMID
2-dehydro-D-gluconate reductase (NADH) | H+ + NADH + 2-Dehydro-D-gluconate → D-Gluconate + NAD+ | cytosol | - | WP_025439090.1 | -
5-dehydro-D-gluconate reductase | 5-Dehydro-D-gluconate + H+ + NADPH ⇌ D-Gluconate + NADP+ | cytosol | 1.1.1.69 | WP_025438102.1 | -
Gluconokinase | ATP + D-Gluconate → 6-Phospho-D-gluconate + ADP + H+ | cytosol | 2.7.1.12 | WP_025438973.1 or WP_038508969.1 | -
2-dehydro-D-gluconate reductase (NADPH) | H+ + NADPH + 2-Dehydro-D-gluconate → D-Gluconate + NADP+ | cytosol | 1.1.1.215 | WP_025439090.1 | -
Arabinose-5-phosphate isomerase | D-Ribulose 5-phosphate ⇌ D-Arabinose 5-phosphate | cytosol | 5.3.1.13 | WP_025437598.1 | -
N-acetylmuramate 6-phosphate hydrolase | N-acetylmuramate 6-phosphate + H2O → N-Acetyl-D-glucosamine 6-phosphate + D-Lactate | cytosol | 4.2.1.126 | WP_038508045.1 | -
N-acetylglucosamine-6-phosphate deacetylase | N-Acetyl-D-glucosamine 6-phosphate + H2O → Acetate + D-Glucosamine 6-phosphate | cytosol | 3.5.1.25 | WP_025438397.1 | -
Glucosamine-6-phosphate deaminase | D-Glucosamine 6-phosphate + H2O → D-Fructose 6-phosphate + Ammonium | cytosol | 3.5.99.6 | WP_025438348.1 | -
Alcohol dehydrogenase (glycerol) | D-Glyceraldehyde + H+ + NADH ⇌ Glycerol + NAD+ | cytosol | 1.1.1.72 | WP_025438690.1 or WP_025440047.1 | -
Glycerol kinase | ATP + Glycerol → ADP + Glycerol 3-phosphate + H+ | cytosol | 2.7.1.30 | WP_025438197.1 | -
Glycerol-3-phosphate dehydrogenase (NADP) | Glycerol 3-phosphate + NADP+ ⇌ Dihydroxyacetone phosphate + H+ + NADPH | cytosol | 1.1.1.94 | WP_025437623.1 | -
Aldehyde dehydrogenase (phenylacetaldehyde, NAD) | H2O + NAD+ + Phenylacetaldehyde ⇌ 2 H+ + NADH + Phenylacetic acid | cytosol | 1.2.1.5 | WP_051459888.1 | -
Aldehyde dehydrogenase (acetaldehyde, NAD) | Acetaldehyde + H2O + NAD+ → Acetate + 2 H+ + NADH | cytosol | 1.2.1.5 | WP_025438208.1 or WP_051459888.1 | -
Aldehyde dehydrogenase (acetaldehyde, NADP) | Acetaldehyde + H2O + NADP+ → Acetate + 2 H+ + NADPH | cytosol | 1.2.1.5 | WP_025438208.1 | -
Aldehyde dehydrogenase (propanal, NADP) | H2O + NADP+ + Propanal → 2 H+ + NADPH + Propionate (n-C3:0) | cytosol | - | WP_025438208.1 | -
Acetate-CoA ligase (ADP-forming) | ATP + CoA + Propionate (n-C3:0) → ADP + Phosphate + Propanoyl-CoA | cytosol | 6.2.1.13 | WP_025438520.1 | -
2-methylcitrate synthase | H2O + Oxaloacetate + Propanoyl-CoA → 2-Methylcitrate + CoA + H+ | cytosol | 2.3.3.5 | WP_025438518.1 | -
2-methylcitrate dehydratase | 2-Methylcitrate → Cis-2-Methylaconitate + H2O | cytosol | 4.2.1.79 | WP_025438517.1 | -
2-methylisocitrate dehydratase | Cis-2-Methylaconitate + H2O ⇌ Methylisocitrate | cytosol | 4.2.1.99 | WP_025439779.1 | -
Methylisocitrate lyase | Methylisocitrate ⇌ Pyruvate + Succinate | cytosol | 4.1.3.30 | WP_025438519.1 | -
Propanoyl-CoA: succinate CoA-transferase | Propanoyl-CoA + Succinate → Propionate (n-C3:0) + Succinyl-CoA | cytosol | 2.8.3.1 | WP_025438701.1 | -
Propionate kinase | ADP + Propanoyl phosphate ⇌ ATP + Propionate (n-C3:0) | cytosol | 2.7.2.15 | WP_025437108.1 or WP_025439585.1 | -
Phosphate acetyltransferase | Phosphate + Propanoyl-CoA → CoA + Propanoyl phosphate | cytosol | 2.3.1.8 | - | -
Aldehyde dehydrogenase (butanal, NAD) | Butanal + H2O + NAD+ → Butyrate (n-C4:0) + 2 H+ + NADH | cytosol | - | WP_051459888.1 | -
Allantoate amidohydrolase | Allantoate + 2 H+ + 2 H2O → CO2 + 2 Ammonium + (-)-Ureidoglycolate | cytosol | 3.5.3.9 | WP_025437681.1 | -
L-fucose isomerase | D Arabinose ⇌ D-Ribulose | cytosol | 5.3.1.3 | WP_025437620.1 | -
L-arabinose isomerase | L-Arabinose ⇌ L-Ribulose | cytosol | 5.3.1.4 | - | -
L-ribulokinase (L-ribulose) | ATP + L-Ribulose → ADP + H+ + L-Ribulose 5-phosphate | cytosol | 2.7.1.16 | - | -
L-ribulose-phosphate 4-epimerase | L-Ribulose 5-phosphate ⇌ D-Xylulose 5-phosphate | cytosol | 5.1.3.4 | WP_025437123.1 | -
Arginine deiminase | L-Arginine + H2O → L-Citrulline + Ammonium | cytosol | 3.5.3.6 | WP_025437118.1 | -
3,5-cyclic-nucleotide phosphodiesterase | H2O + Cyclic diguanosine monophosphate → H+ + 5-Phosphoguanylyl(3->5)guanosine | cytosol | - | WP_010508610.1 or WP_025437375.1 or WP_025437484.1 | -
Cytidine hydrolase | Cytidine + H2O → Cytosine + D-Ribose | cytosol | 3.2.2.8 | WP_038508506.1 | -
Ribokinase | ATP + D-Ribose → ADP + H+ + Alpha-D-Ribose 5-phosphate | cytosol | 2.7.1.15 | WP_025437281.1 or WP_025439466.1 | -
Phosphopentomutase | Alpha-D-Ribose 1-phosphate ⇌ Alpha-D-Ribose 5-phosphate | cytosol | 5.4.2, 5.4.2.2, 5.4.2.7 | WP_025438586.1 | -
2,4-dihydroxyhept-2-ene-1,7-dioic acid aldolase | 2,4-Dihydroxyhept-2-enedioate → Pyruvate + Succinic semialdehyde | cytosol | 4.1.2.52 | - | -
D(-)-tartrate dehydratase | D-tartrate → H2O + Oxaloacetate | cytosol | 4.2.1.81 | WP_025439673.1 | -
Beta-fructofuranosidase | H2O + Sucrose 6-phosphate → D-Fructose + D-Glucose 6-phosphate | cytosol | 3.2.1.26 | - | -
Hexokinase (D-fructose:ATP) | ATP + D-Fructose → ADP + D-Fructose 6-phosphate + H+ | cytosol | 2.7.1.4 | WP_025438677.1 | -
Phosphoglucomutase | D-Glucose 1-phosphate ⇌ D-Glucose 6-phosphate | cytosol | 5.4.2.5 | WP_025437663.1 or WP_025438550.1 or WP_025438586.1 or WP_025439030.1 | -
Alpha,alpha-trehalose-phosphate synthase (UDP-forming) | D-Glucose 6-phosphate + UDPglucose → H+ + Alpha,alpha'-Trehalose 6-phosphate + UDP | cytosol | 2.4.1.15 | WP_025439584.1 | -
Trehalose-phosphatase | H2O + Alpha,alpha'-Trehalose 6-phosphate → Phosphate + Trehalose | cytosol | 3.1.3.12 | WP_025439584.1 or WP_025439585.1 | -
Maltose trehalose isomerase | Trehalose ⇌ Maltose | cytosol | 5.4.99.16 | - | -
Amylomaltase (maltotriose) | Maltose + Maltotriose → D-Glucose + Maltotetraose | cytosol | 2.4.1.25 | WP_025438268.1 | -
Amylomaltase (maltotetraose) | Maltose + Maltotetraose → D-Glucose + Maltopentaose | cytosol | 2.4.1.25 | WP_025438268.1 | -
Amylomaltase (maltopentaose) | Maltose + Maltopentaose → D-Glucose + Maltohexaose | cytosol | 2.4.1.25 | WP_025438268.1 | -
Amylomaltase (maltohexaose) | Maltose + Maltohexaose → D-Glucose + Maltoheptaose | cytosol | 2.4.1.25 | WP_025438268.1 | -
Maltooligosyltrehalose synthase (maltoheptaose) | Maltoheptaose → Maltopentaosyltrehalose | cytosol | - | WP_025438269.1 | -
Maltooligosyltrehalose trehalohydrolase (maltopentaosyltrehalose) | H2O + Maltopentaosyltrehalose → Maltopentaose + Trehalose | cytosol | - | - | -
Maltooligosyltrehalose synthase (maltopentaose) | Maltopentaose → Maltotriosyltrehalose | cytosol | - | WP_025438269.1 | -
Maltooligosyltrehalose trehalohydrolase (maltotriosyltrehalose) | H2O + Maltotriosyltrehalose → Maltotriose + Trehalose | cytosol | - | - | -
Alpha,alpha-trehalase | H2O + Trehalose → 2 D-Glucose | cytosol | 3.2.1.28 | WP_038508369.1 | -
Maltooligosyltrehalose synthase (maltohexaose) | Maltohexaose → Maltotetraosyltrehalose | cytosol | - | WP_025438269.1 | -
Maltooligosyltrehalose trehalohydrolase (maltotetraosyltrehalose) | H2O + Maltotetraosyltrehalose → Maltotetraose + Trehalose | cytosol | - | - | -
Maltooligosyltrehalose synthase (maltotetraose) | Maltotetraose → Maltosyltrehalose | cytosol | - | WP_025438269.1 | -
Maltooligosyltrehalose trehalohydrolase (maltosyltrehalose) | H2O + Maltosyltrehalose → Maltose + Trehalose | cytosol | - | - | -
Galactokinase | ATP + D-Galactose ⇌ ADP + Alpha-D-Galactose 1-phosphate + H+ | cytosol | 2.7.1.6 | - | -
UDPglucose--hexose-1-phosphate uridylyltransferase | Alpha-D-Galactose 1-phosphate + UDPglucose ⇌ D-Glucose 1-phosphate + UDPgalactose | cytosol | 2.7.7.12 | - | -
UDPglucose 4-epimerase | UDPglucose ⇌ UDPgalactose | cytosol | 5.1.3.2 | WP_025439511.1 or WP_025439927.1 or WP_038507910.1 | -
Aldose-1-epimerase | Beta D-Galactose → D-Galactose | periplasm | 5.1.3.3 | WP_038507865.1 | -
Glucarate dehydratase | D-Glucarate → 5-Dehydro-4-deoxy-D-glucarate + H2O | cytosol | 4.2.1.40 | - | -
5-dehydro-4-deoxyglucarate aldolase | 5-Dehydro-4-deoxy-D-glucarate → 2-Hydroxy-3-oxopropanoate + Pyruvate | cytosol | 4.1.2.20 | WP_025438335.1 | -
Hydroxypyruvate isomerase | Hydroxypyruvate ⇌ 2-Hydroxy-3-oxopropanoate | cytosol | 5.3.1.22 | - | -
L-gulonate reductase | 2 NAD+ + L-gulonate → D-Fructuronate + 2 NADH | cytosol | 1.1.1.380 | - | -
Mannonate oxidoreductase | D-Mannonate + NAD+ ⇌ D-Fructuronate + H+ + NADH | cytosol | 1.1.1.57 | WP_025438619.1 | -
Hydroxypyruvate reductase (NADH) | H+ + Hydroxypyruvate + NADH → (R)-Glycerate + NAD+ | cytosol | 1.1.1.81 | WP_025437853.1 or WP_025439090.1 | -
Hydroxypyruvate reductase (NADPH) | H+ + Hydroxypyruvate + NADPH → (R)-Glycerate + NADP+ | cytosol | 1.1.1.81 | WP_025437853.1 or WP_025439090.1 | -
Acetyl-CoA:hexanoate-CoA transferase | Acetyl-CoA + Hexanoate (n-C6:0) → Acetate + Hexanoyl-CoA (n-C6:0CoA) | cytosol | 2.8.3.8 | - | -
Lactaldehyde dehydrogenase | H2O + L-Lactaldehyde + NAD+ → 2 H+ + L-Lactate + NADH | cytosol | 1.2.1.22 | WP_025438208.1 or WP_025440047.1 or WP_051459888.1 | -
Lacaldehyde reductase (S-propane-1,2-diol forming) | H+ + L-Lactaldehyde + NADH ⇌ (S)-Propane-1,2-diol + NAD+ | cytosol | 1.1.1.77 | - | -
D-mannonate hydrolyase | D-Mannonate → 2-Dehydro-3-deoxy-D-gluconate + H2O | cytosol | 4.2.1.8 | - | -
Phosphoglycolate phosphatase | 2-Phosphoglycolate + H2O → Glycolate + Phosphate | cytosol | 3.1.3.18 | WP_025437692.1 or WP_025437883.1 or WP_025439877.1 | -
Glycolate oxidase | Glycolate + Ubiquinone-8 → Glyoxylate + Ubiquinol-8 | cytosol | - | - | -
Phosphomannomutase | D-Mannose 1-phosphate ⇌ D-Mannose 6-phosphate | cytosol | 5.4.2.8 | WP_025438308.1 or WP_025438586.1 | -
Mannose 6-phosphate phosphatase | H2O + D-Mannose 6-phosphate → D-Mannose + Phosphate | cytosol | - | WP_025439121.1 | -
Hexokinase (D-mannose:ATP) | ATP + D-Mannose → ADP + H+ + D-Mannose 6-phosphate | cytosol | 2.7.1.7 | - | -
L(+)-tartrate dehydratase | L-tartrate → H2O + Oxaloacetate | cytosol | 4.2.1.32 | - | -
Alpha,alpha-trehalase (periplasm) | H2O + Trehalose → 2 D-Glucose | periplasm | 3.2.1.28 | WP_038508369.1 | -
Uridine hydrolase | H2O + Uridine → D-Ribose + Uracil | cytosol | 3.2.2.3 | WP_038508506.1 | -
Xylose isomerase | D-Xylose ⇌ D-Xylulose | cytosol | 5.3.1.5 | - | -
Xylulokinase | ATP + D-Xylulose → ADP + H+ + D-Xylulose 5-phosphate | cytosol | 2.7.1.17 | WP_025437819.1 | -